One subsystem of EMBL GEMs Psychroflexus halocasei DSM 23581, a genome-scale metabolic model of Psychroflexus halocasei DSM 23581: 17 reactions and 10 genes.
The model file names no subsystems; reactions are grouped by the subsystem or pathway that their identifiers have in BiGG, VMH, KEGG or MetaCyc, so a group may be only a fragment of its pathway.

1. Homoserine O trans acetylase, EC 2.3.1.31
   Acetyl-CoA + L-Homoserine ⇌ CoA + O Acetyl L homoserine  (cytosol)

2. O acetylhomoserine  thiol  lyase, EC 2.5.1.49
   Hydrogen sulfide + O Acetyl L homoserine → Acetate + H+ + L-Homocysteine  (cytosol)
   Genes: WP_093244365.1

3. Adenosylhomocysteinase, EC 3.3.1.1
   S-Adenosyl-L-homocysteine + H2O ⇌ Adenosine + L-Homocysteine  (cytosol)

4. Cystathionine beta synthase, EC 4.2.1.22
   L-Homocysteine + L-Serine → L-Cystathionine + H2O  (cytosol)
   Genes: WP_093240203.1 or WP_093241116.1

5. Cystathionine g lyase, EC 4.4.1.1
   L-Cystathionine + H2O → 2-Oxobutanoate + L-Cysteine + Ammonium  (cytosol)
   Genes: WP_093244365.1

6. Metb1, EC 2.5.1.48
   L-Cysteine + O Acetyl L homoserine → Acetate + L-Cystathionine + H+  (cytosol)
   Genes: WP_093244365.1

7. O-succinylhomoserine lyase (L-cysteine), EC 2.5.1.48
   L-Cysteine + O-Succinyl-L-homoserine → L-Cystathionine + H+ + Succinate  (cytosol)
   Genes: WP_093244365.1

8. Homoserine O-succinyltransferase, EC 2.3.1.46
   L-Homoserine + Succinyl-CoA → CoA + O-Succinyl-L-homoserine  (cytosol)

9. O-succinylhomoserine lyase (H2S), EC 2.5.1.48
   Hydrogen sulfide + O-Succinyl-L-homoserine → H+ + L-Homocysteine + Succinate  (cytosol)
   Genes: WP_093244365.1

10. O succinylhomoserine lyase  elimination   reversible, EC 4.2.99.9
   H2O + O-Succinyl-L-homoserine → 2-Oxobutanoate + H+ + Ammonium + Succinate  (cytosol)
   Genes: WP_093244365.1

11. Cytosine 5 methyltransferase, EC 2.1.1.37
   S-Adenosyl-L-methionine + Cytosine ⇌ S-Adenosyl-L-homocysteine + H+ + 5-Methylcytosine  (cytosol)

12. Methionine adenosyltransferase, EC 2.5.1.6
   ATP + H2O + L-Methionine → S-Adenosyl-L-methionine + Phosphate + Diphosphate  (cytosol)
   Genes: WP_093240227.1

13. Methionine g lyase, EC 4.4.1.11
   H2O + L-Methionine → 2-Oxobutanoate + Ammonium + Methanethiol  (cytosol)
   Genes: WP_093240407.1

14. Methionine oxidation (spontaneous)
   Hydrogen peroxide + L-Methionine → H2O + L-Methionine Sulfoxide  (cytosol)
   Genes: none (spontaneous)

15. L-methionine-S-oxide reductase, EC 1.8.4.14
   L-Methionine Sulfoxide + Reduced thioredoxin → H2O + L-Methionine + Oxidized thioredoxin  (cytosol)
   Genes: WP_093239512.1 or (WP_093239512.1 and WP_093240611.1) or (WP_093239512.1 and WP_093245197.1) or (WP_093244164.1 and WP_093245197.1)

16. Methionine oxidation 2 (spontaneous)
   Hydrogen peroxide + L-Methionine → H2O + L-methionine-R-sulfoxide  (cytosol)
   Genes: none (spontaneous)

17. L-methionine-R-sulfoxide reductase, EC 1.8.4.14
   L-methionine-R-sulfoxide + Reduced thioredoxin → H2O + L-Methionine + Oxidized thioredoxin  (cytosol)
   Genes: WP_093239512.1 or WP_093240762.1 or (WP_093240611.1 and WP_093240762.1) or (WP_093240762.1 and WP_093245197.1)

Genes: WP_093244365.1, WP_093240203.1, WP_093241116.1, WP_093240227.1, WP_093240407.1, WP_093239512.1, WP_093240611.1, WP_093245197.1, WP_093244164.1, WP_093240762.1

Subsystem: Methionine Metabolism